Organism: Candidatus Planktophila vernalis. Proteins placed by automatic annotation (unreviewed entries).

Sub-pathway: D-alanine from L-alanine
Step 1 of 1: alanine racemase (EC 5.1.1.1). Genes: A7sIIA15_01210 (A0A249KS03)
  L-alanine = D-alanine [RHEA:20249]

Pathway: D-alanine biosynthesis (amino-acid biosynthesis) in Candidatus Planktophila vernalis.
